Carbohydrate-active enzymes of one genome, by CAZy family (locus or protein name [GenBank protein]).
Glycoside Hydrolases (GH) in 18 proteins; GlycosylTransferases (GT) in 41 proteins; Carbohydrate Esterases (CE) in 2 proteins; Carbohydrate-Binding Modules (CBM) in 6 proteins

GH2
  CJD39_06775 [AUI66308.1]
GH3
  CJD39_05675 [AUI66100.1]
GH13
  CJD39_07290 [AUI66397.1]
  CJD39_00255 (TreC) [AUI65098.1]
GH23
  CJD39_02035 [AUI65433.1]
  CJD39_09330 [AUI66764.1]
  CJD39_07265 [AUI66392.1]
GH24
  CJD39_03055 [AUI65612.1]
GH32
  CJD39_11380 [AUI67126.1]
GH35
  CJD39_02505 [AUI65519.1]
GH77
  CJD39_07325 [AUI66404.1]
GH102
  CJD39_03750 [AUI65742.1]
GH103
  CJD39_02735 [AUI65562.1]
GH108
  CJD39_00765 [AUI65193.1]
GHnc
  CJD39_04510 [AUI65880.1]
  CJD39_09685 [AUI66829.1]
GT2
  CJD39_01155 [AUI65267.1]
  CJD39_11285 [AUI67108.1]
  CJD39_01160 [AUI65268.1]
  CJD39_11280 [AUI67107.1]
  CJD39_07985 [AUI66518.1]
  CJD39_05275 [AUI66022.1]
  CJD39_07350 [AUI66409.1]
  CJD39_07375 [AUI66414.1]
  CJD39_07090 [AUI66360.1]
  CJD39_08540 [AUI66616.1]
  CJD39_11275 [AUI67106.1]
GT2+GT2
  CJD39_01645 [AUI65361.1]
GT4
  CJD39_07370 [AUI66413.1]
  CJD39_01615 [AUI65355.1]
GT4+GT4
  CJD39_11260 [AUI67103.1]
GT5
  CJD39_03215 [AUI65642.1]
GT8
  CJD39_05330 [AUI66033.1]
GT9
  CJD39_04645 [AUI65905.1]
  CJD39_08685 [AUI66643.1]
  CJD39_08680 (WaaF) [AUI66642.1]
GT19
  CJD39_07040 [AUI66353.1]
GT25
  CJD39_01610 [AUI65354.1]
  CJD39_01145 [AUI65265.1]
GT26
  CJD39_10790 [AUI67024.1]
GT28
  CJD39_06610 (MurG) [AUI66275.1]
GT30
  CJD39_00940 [AUI65226.1]
GT35
  CJD39_02030 [AUI65432.1]
  CJD39_07115 [AUI66364.1]
GT41
  CJD39_09270 [AUI66752.1]
GT51
  CJD39_10285 (MrcB) [AUI66931.1]
  CJD39_06105 [AUI66177.1]
  CJD39_02605 [AUI65539.1]
GT52
  CJD39_01140 [AUI65264.1]
GT56
  CJD39_10775 [AUI67021.1]
GT80
  CJD39_00220 [AUI65092.1]
GT107+GT107
  CJD39_08695 [AUI66645.1]
GT119
  CJD39_08115 [AUI66543.1]
  CJD39_06615 (FtsW) [AUI66276.1]
GT120
  CJD39_10785 [AUI67023.1]
GT121
  CJD39_11295 [AUI67110.1]
GT129
  CJD39_01150 [AUI65266.1]
CE9
  CJD39_10245 [AUI66923.1]
CE11
  CJD39_06580 (LpxC) [AUI66269.1]
CBM48+GH13
  CJD39_03225 (GlgX) [AUI65644.1]
  CJD39_03230 [AUI65645.1]
CBM50
  CJD39_07735 [AUI66473.1]
  CJD39_00920 [AUI65222.1]
  CJD39_09645 [AUI66824.1]
  CJD39_09640 [AUI66823.1]

This is Glaesserella sp. 15-184.